AGORA2 Dorea formicigenerans ERR1204069: Heme synthesis
Organism: Dorea formicigenerans ERR1204069
8 reactions and 3 genes.

1. glutamate-1-semialdehyde aminotransferase, EC 5.4.3.8
   L-Glutamate 1-semialdehyde <-> 5-Amino-4-oxopentanoate  (cytosol)
   MetaNetX MNXR2422

2. Porphobilinogen Synthase, EC 4.2.1.24
   2 5-Amino-4-oxopentanoate -> 2 H2O + H+ + Porphobilinogen  (cytosol)
   Rhea 24067; KEGG R00036; MetaNetX MNXR103095

3. Hydroxymethylbilane Synthase, EC 2.5.1.61, 4.3.1.8
   H2O + 4 Porphobilinogen -> Hydroxymethylbilane + 4 Ammonium  (cytosol)
   Genes: ERR1204069.contigs.RAST.CDS.2462
   Rhea 13188; KEGG R00084; MetaNetX MNXR100658

4. Uroporphyrinogen-Iii Synthase, EC 4.2.1.75
   Hydroxymethylbilane -> H2O + Uroporphyrinogen III  (cytosol)
   Genes: ERR1204069.contigs.RAST.CDS.2461
   KEGG R03165; MetaNetX MNXR105139

5. Uroporphyrinogen Decarboxylase (Uroporphyrinogen Iii), EC 4.1.1.37
   4 H+ + Uroporphyrinogen III -> 4 CO2 + Coproporphyrinogen III  (cytosol)
   KEGG R03197; MetaNetX MNXR105140

6. Coproporphyrinogen Oxidase (O2 Required), EC 1.3.3.3
   Coproporphyrinogen III + 2 H+ + O2 -> 2 CO2 + 2 H2O + Protoporphyrinogen IX  (cytosol)
   Genes: ERR1204069.contigs.RAST.CDS.1038
   Rhea 18260; KEGG R03220; MetaNetX MNXR96880

7. protoporphyrin hydrolase, EC 1.3.3.4
   3 O2 + 2 Protoporphyrinogen IX -> 6 H2O + 2 Protoporphyrin  (cytosol)
   MetaNetX MNXR69777

8. Ferrochelatase, Cytosol
   Fe2+ + Protoporphyrin -> 2 H+ + Protoheme  (cytosol)
   MetaNetX MNXR70157